One subsystem of AGORA2 Bacillus flexus 27Col1 1E, a genome-scale metabolic model of Bacillus flexus 27Col1 1E, version 2.01: 212 reactions and 245 genes (part 1 of 2).

- 1,2-Diacyl-sn-glycerol (dioctadecanoyl, n-C18:0) [extracellular space] -> 1,2-Diacyl-sn-glycerol (dioctadecanoyl, n-C18:0) [cytosol]. 1,2 diacylglycerol transport (extracellular to cytoplasm, n-C18:0), no gene assigned.
- 3-Hydroxyphenylacetate [extracellular space] + H+ [extracellular space] <-> 3-Hydroxyphenylacetate [cytosol] + H+ [cytosol]. 3-Hydroxyphenylacetate transport in via proton symport reversible, no gene assigned.
- (3,4-dihydroxyphenyl)acetate [extracellular space] + H+ [extracellular space] <-> (3,4-dihydroxyphenyl)acetate [cytosol] + H+ [cytosol]. (3,4-dihydroxyphenyl)acetate transport in via proton symport reversible, no gene assigned.
- L-dopa [extracellular space] + H+ [extracellular space] -> L-dopa [cytosol] + H+ [cytosol]. L-Dopa transport in via proton symport, no gene assigned.
- 3-methyl-2-oxopentanoate [extracellular space] + H+ [extracellular space] <-> 3-methyl-2-oxopentanoate [cytosol] + H+ [cytosol]. 3-Methyl-2-oxopentanoate transport via proton symport reversible, no gene assigned.
- 4-Aminobenzoate [extracellular space] + H+ [extracellular space] -> 4-Aminobenzoate [cytosol] + H+ [cytosol]. 4-aminobenzoic acid transport via proton symport, no gene assigned.
- 4-hydroxybenzoate [extracellular space] + H+ [extracellular space] <-> 4-hydroxybenzoate [cytosol] + H+ [cytosol]. 4-Hydroxybenzoate transport via proton symport, no gene assigned. MetaNetX MNXR5264.
- 5-hydroxy-L-tryptophan [extracellular space] + H+ [extracellular space] -> 5-hydroxy-L-tryptophan [cytosol] + H+ [cytosol]. L-Dopa transport in via proton symport, no gene assigned.
- Acetoacetate [extracellular space] + H+ [extracellular space] <-> Acetoacetate [cytosol] + H+ [cytosol]. Acetoacetate Transport via Proton Symport, encoded by g.209156.CDS.3085. MetaNetX MNXR95207.
- N-acetyl-D-glucosamine [extracellular space] + H+ [extracellular space] -> N-acetyl-D-glucosamine [cytosol] + H+ [cytosol]. N-acetylglucosamine transport via proton symport irreversible, no gene assigned.
- N-acetyl-D-glucosamine [extracellular space] + Phosphoenolpyruvate [cytosol] -> N-acetyl-D-glucosamine 6-phosphate(2-) [cytosol] + Pyruvate [cytosol]. N-Acetyl-D-glucosamine transport via PEP:Pyr PTS (EC 2.7.1.69), encoded by g.209156.CDS.917 and g.209156.CDS.917 and g.209156.CDS.787 and g.209156.CDS.695. MetaNetX MNXR81468.
- Acetate [extracellular space] <-> Acetate [cytosol]. acetate transporter, no gene assigned.
- Adenosine [extracellular space] + H+ [extracellular space] <-> Adenosine [cytosol] + H+ [cytosol]. Adenosine Transport Cnt3, encoded by g.209156.CDS.3321 or g.209156.CDS.2050 or g.209156.CDS.3481 or g.209156.CDS.1284. MetaNetX MNXR491.
- Adenosylcobalamin [extracellular space] + ATP [cytosol] + H2O [cytosol] -> Adenosylcobalamin [cytosol] + ADP [cytosol] + H+ [cytosol] + phosphate [cytosol]. Adenosylcobalamin transport via ABC system, encoded by g.209156.CDS.4454 and (g.209156.CDS.4190 or g.209156.CDS.3260) and g.209156.CDS.3179. MetaNetX MNXR79875.
- 2-Oxoglutarate [extracellular space] + H+ [extracellular space] <-> 2-Oxoglutarate [cytosol] + H+ [cytosol]. 2-oxoglutarate reversible transport via symport, encoded by g.209156.CDS.4394 or g.209156.CDS.5127. MetaNetX MNXR599.
- L-alanyl-L-aspartate [extracellular space] + ATP [cytosol] + H2O [cytosol] -> ADP [cytosol] + L-alanyl-L-aspartate [cytosol] + H+ [cytosol] + phosphate [cytosol]. L-alanyl-L-aspartate transport via ABC system, encoded by (g.209156.CDS.1712 or g.209156.CDS.1951 or g.209156.CDS.200 or g.209156.CDS.538) or (g.209156.CDS.1018 or g.209156.CDS.1585 or g.209156.CDS.231) or (g.209156.CDS.419 or g.209156.CDS.1021 or g.209156.CDS.95 or g.209156.CDS.1159) or (g.209156.CDS.1901 or g.209156.CDS.1695 or g.209156.CDS.897 or g.209156.CDS.5634 or g.209156.CDS.1033 or g.209156.CDS.623 or g.209156.CDS.3780). MetaNetX MNXR66728.
- L-alanyl-L-glutamine [extracellular space] + ATP [cytosol] + H2O [cytosol] -> ADP [cytosol] + L-alanyl-L-glutamine [cytosol] + H+ [cytosol] + phosphate [cytosol]. L-alanyl-L-glutamine transport via ABC system, encoded by (g.209156.CDS.1712 or g.209156.CDS.1951 or g.209156.CDS.538 or g.209156.CDS.200) or (g.209156.CDS.231 or g.209156.CDS.1018 or g.209156.CDS.1585) or (g.209156.CDS.95 or g.209156.CDS.1159 or g.209156.CDS.419 or g.209156.CDS.1021) or (g.209156.CDS.623 or g.209156.CDS.1033 or g.209156.CDS.3780 or g.209156.CDS.1695 or g.209156.CDS.1901 or g.209156.CDS.897 or g.209156.CDS.5634). MetaNetX MNXR66733.
- L-alanyl-L-glutamate [extracellular space] + ATP [cytosol] + H2O [cytosol] -> ADP [cytosol] + L-alanyl-L-glutamate [cytosol] + H+ [cytosol] + phosphate [cytosol]. L-alanyl-L-glutamate transport via ABC system, encoded by (g.209156.CDS.200 or g.209156.CDS.538 or g.209156.CDS.1951 or g.209156.CDS.1712) or (g.209156.CDS.231 or g.209156.CDS.1585 or g.209156.CDS.1018) or (g.209156.CDS.1021 or g.209156.CDS.419 or g.209156.CDS.1159 or g.209156.CDS.95) or (g.209156.CDS.1695 or g.209156.CDS.1901 or g.209156.CDS.5634 or g.209156.CDS.897 or g.209156.CDS.623 or g.209156.CDS.1033 or g.209156.CDS.3780). MetaNetX MNXR27782.
- L-alanylglycine [extracellular space] + ATP [cytosol] + H2O [cytosol] -> ADP [cytosol] + L-alanylglycine [cytosol] + H+ [cytosol] + phosphate [cytosol]. L-alanylglycine transport via ABC system, encoded by (g.209156.CDS.1712 or g.209156.CDS.1951 or g.209156.CDS.200 or g.209156.CDS.538) or (g.209156.CDS.231 or g.209156.CDS.1585 or g.209156.CDS.1018) or (g.209156.CDS.419 or g.209156.CDS.1021 or g.209156.CDS.95 or g.209156.CDS.1159) or (g.209156.CDS.897 or g.209156.CDS.5634 or g.209156.CDS.1901 or g.209156.CDS.1695 or g.209156.CDS.3780 or g.209156.CDS.623 or g.209156.CDS.1033). MetaNetX MNXR66734.
- L-alanyl-L-histidine [extracellular space] + ATP [cytosol] + H2O [cytosol] -> ADP [cytosol] + L-alanyl-L-histidine [cytosol] + H+ [cytosol] + phosphate [cytosol]. L-alanyl-L-histidine transport via ABC system, encoded by (g.209156.CDS.1951 or g.209156.CDS.1712 or g.209156.CDS.538 or g.209156.CDS.200) or (g.209156.CDS.231 or g.209156.CDS.1585 or g.209156.CDS.1018) or (g.209156.CDS.1159 or g.209156.CDS.95 or g.209156.CDS.419 or g.209156.CDS.1021) or (g.209156.CDS.1695 or g.209156.CDS.1901 or g.209156.CDS.897 or g.209156.CDS.5634 or g.209156.CDS.623 or g.209156.CDS.1033 or g.209156.CDS.3780). MetaNetX MNXR66735.
- L-alanyl-L-leucine [extracellular space] + ATP [cytosol] + H2O [cytosol] -> ADP [cytosol] + L-alanyl-L-leucine [cytosol] + H+ [cytosol] + phosphate [cytosol]. L-alanyl-L-leucine transport via ABC system, encoded by (g.209156.CDS.200 or g.209156.CDS.538 or g.209156.CDS.1951 or g.209156.CDS.1712) or (g.209156.CDS.231 or g.209156.CDS.1585 or g.209156.CDS.1018) or (g.209156.CDS.419 or g.209156.CDS.1021 or g.209156.CDS.95 or g.209156.CDS.1159) or (g.209156.CDS.3780 or g.209156.CDS.623 or g.209156.CDS.1033 or g.209156.CDS.897 or g.209156.CDS.5634 or g.209156.CDS.1695 or g.209156.CDS.1901). MetaNetX MNXR66736.
- L-alanyl-L-threonine [extracellular space] + ATP [cytosol] + H2O [cytosol] -> ADP [cytosol] + L-alanyl-L-threonine [cytosol] + H+ [cytosol] + phosphate [cytosol]. L-alanyl-L-threonine transport via ABC system, encoded by (g.209156.CDS.1712 or g.209156.CDS.1951 or g.209156.CDS.538 or g.209156.CDS.200) or (g.209156.CDS.1585 or g.209156.CDS.1018 or g.209156.CDS.231) or (g.209156.CDS.95 or g.209156.CDS.1159 or g.209156.CDS.1021 or g.209156.CDS.419) or (g.209156.CDS.3780 or g.209156.CDS.623 or g.209156.CDS.1033 or g.209156.CDS.5634 or g.209156.CDS.897 or g.209156.CDS.1695 or g.209156.CDS.1901). MetaNetX MNXR79909.
- L-alanine [extracellular space] + Sodium [extracellular space] <-> L-alanine [cytosol] + Sodium [cytosol]. Alanine-Sodium symporter, encoded by g.209156.CDS.4319 or g.209156.CDS.3291 or g.209156.CDS.3451 or g.209156.CDS.5476. MetaNetX MNXR637.
- Allantoin [extracellular space] + H+ [extracellular space] <-> Allantoin [cytosol] + H+ [cytosol]. Allatoin transport in via proton symport, encoded by g.209156.CDS.3239 or g.209156.CDS.2946 or g.209156.CDS.1037. MetaNetX MNXR81660.
- Arbutin [extracellular space] + Phosphoenolpyruvate [cytosol] -> Arbutin 6-phosphate [cytosol] + Pyruvate [cytosol]. arbutin transport via PEP:Pyr PTS, encoded by g.209156.CDS.695 and (g.209156.CDS.533 or g.209156.CDS.2937 or g.209156.CDS.2344) and g.209156.CDS.787 and (g.209156.CDS.2937 or g.209156.CDS.2344 or g.209156.CDS.533) and (g.209156.CDS.2344 or g.209156.CDS.2937 or g.209156.CDS.533). MetaNetX MNXR27756.
- L-arabinose [extracellular space] + ATP [cytosol] + H2O [cytosol] -> ADP [cytosol] + L-arabinose [cytosol] + H+ [cytosol] + phosphate [cytosol]. L-arabinose transport via ABC system (EC 3.6.3.17), encoded by ((g.209156.CDS.3480 or g.209156.CDS.323 or g.209156.CDS.3973) and (g.209156.CDS.3705 or g.209156.CDS.5107 or g.209156.CDS.3570 or g.209156.CDS.869 or g.209156.CDS.3709) and (g.209156.CDS.984 or g.209156.CDS.3858 or g.209156.CDS.3087)) or (g.209156.CDS.227 or g.209156.CDS.5094). MetaNetX MNXR774.
- L-arabinose [extracellular space] + H+ [extracellular space] <-> L-arabinose [cytosol] + H+ [cytosol]. L-arabinose transport via proton symport, encoded by g.209156.CDS.4599 or g.209156.CDS.2818. MetaNetX MNXR775.
- L-arginine [extracellular space] + H+ [extracellular space] -> L-arginine [cytosol] + H+ [cytosol]. L arginine transport in via proton symport, encoded by g.209156.CDS.4336 or g.209156.CDS.5721 or g.209156.CDS.1676 or g.209156.CDS.1535 or g.209156.CDS.1122. MetaNetX MNXR786.
- L-arginine [extracellular space] + Ornithine [cytosol] <-> L-arginine [cytosol] + Ornithine [extracellular space]. Y+Lat2 Utilized Transport, encoded by g.209156.CDS.1221 or g.209156.CDS.36. MetaNetX MNXR30738.
- Arsenobetaine [extracellular space] + ATP [cytosol] + H2O [cytosol] -> ADP [cytosol] + Arsenobetaine [cytosol] + H+ [cytosol] + phosphate [cytosol]. arsenobetaine transport in via ABC system, encoded by g.209156.CDS.1418 and g.209156.CDS.1084 and (g.209156.CDS.1390 or g.209156.CDS.1250 or g.209156.CDS.882). MetaNetX MNXR79898.
- Arsenobetaine [extracellular space] + H+ [extracellular space] <-> Arsenobetaine [cytosol] + H+ [cytosol]. arsenobetaine transport in via proton symport, encoded by g.209156.CDS.865 or g.209156.CDS.5716. MetaNetX MNXR79899.
- arsenite [extracellular space] <-> arsenite [cytosol]. arsenite transport via diffusion, encoded by g.209156.CDS.4474 or g.209156.CDS.581. MetaNetX MNXR854.
- arsenate [extracellular space] <-> arsenate [cytosol]. Arsenate transport via permease, encoded by g.209156.CDS.4474 or g.209156.CDS.581. MetaNetX MNXR66725.
- (R)-3-hydroxybutyrate [extracellular space] <-> (R)-3-hydroxybutyrate [cytosol]. Transport of (R)-3-hydroxybutanoate [extraorganism-cytosol](passive), encoded by g.209156.CDS.3084 or g.209156.CDS.3141 or g.209156.CDS.2513. MetaNetX MNXR29431.
- ATP [cytosol] + Biotin [extracellular space] + H2O [cytosol] -> ADP [cytosol] + Biotin [cytosol] + H+ [cytosol] + phosphate [cytosol]. Biotin transport via ABC system, encoded by g.209156.CDS.5503 or g.209156.CDS.3823 or g.209156.CDS.1422. MetaNetX MNXR27598.
- ATP [cytosol] + butanesulfonate [extracellular space] + H2O [cytosol] -> ADP [cytosol] + butanesulfonate [cytosol] + H+ [cytosol] + phosphate [cytosol]. butanesulfonate transport via ABC system, encoded by g.209156.CDS.2803 and g.209156.CDS.2590 and g.209156.CDS.2859. MetaNetX MNXR55116.
- Butyrate [extracellular space] + H+ [extracellular space] -> Butyrate [cytosol] + H+ [cytosol]. Butyrate transport via proton symport, encoded by g.209156.CDS.3085.
- Benzamide [extracellular space] + H+ [extracellular space] <-> Benzamide [cytosol] + H+ [cytosol]. Benzamide transport via proton symport, no gene assigned.
- benzoate [cytosol] -> benzoate [extracellular space]. beta-glucuronidase reaction product export Benzoate, no gene assigned.
- calcium(2+) [extracellular space] + H+ [cytosol] -> calcium(2+) [cytosol] + H+ [extracellular space]. Calcium transport via proton antiport, irreversible, encoded by g.209156.CDS.103 or g.209156.CDS.4070. MetaNetX MNXR1036.
- ATP [cytosol] + Cob(I)alamin [extracellular space] + H2O [cytosol] -> ADP [cytosol] + Cob(I)alamin [cytosol] + H+ [cytosol] + phosphate [cytosol]. Cob(1)alamin transport via ABC system (EC 3.6.3.33), encoded by g.209156.CDS.4454 and (g.209156.CDS.4190 or g.209156.CDS.3260) and unknown gene and g.209156.CDS.3179. MetaNetX MNXR81871.
- ATP [cytosol] + Cob(II)alamin [extracellular space] + H2O [cytosol] -> ADP [cytosol] + Cob(II)alamin [cytosol] + H+ [cytosol] + phosphate [cytosol]. Cob(II)alamin transport via ABC system, encoded by g.209156.CDS.3179 and (g.209156.CDS.3260 or g.209156.CDS.4190) and g.209156.CDS.4454. MetaNetX MNXR79901.
- ATP [cytosol] + Cadmium [cytosol] + H2O [cytosol] -> ADP [cytosol] + Cadmium [extracellular space] + H+ [cytosol] + phosphate [cytosol]. cadmium transport out via ABC system (EC 3.6.3.3, 3.6.3.46), encoded by g.209156.CDS.4166 or g.209156.CDS.360 or g.209156.CDS.5034 or g.209156.CDS.2913. MetaNetX MNXR19981.
- Cadmium [cytosol] + H+ [extracellular space] + potassium [extracellular space] <-> Cadmium [extracellular space] + H+ [cytosol] + potassium [cytosol]. cadmium transport out via antiport, reversible, encoded by g.209156.CDS.4323. MetaNetX MNXR79902.
- potassium [extracellular space] <-> potassium [cytosol]. potassium transport via uniport reversible (facilitated diffusion), no gene assigned. MetaNetX MNXR3189.
- H+ [extracellular space] + potassium [cytosol] -> H+ [cytosol] + potassium [extracellular space]. potassium proton antiporter irreversible, encoded by (g.209156.CDS.195 or g.209156.CDS.76 or g.209156.CDS.1616) or (g.209156.CDS.988 or g.209156.CDS.1713).
- ATP [cytosol] + H2O [cytosol] + potassium [extracellular space] -> ADP [cytosol] + H+ [extracellular space] + potassium [cytosol] + phosphate [cytosol]. H+/K+ Gastric/Non-Gastric P-ATPase And ABC ATPase (EC 3.6.3.10, 3.6.3.12), encoded by g.209156.CDS.3025 or g.209156.CDS.3905 or g.209156.CDS.3149. MetaNetX MNXR100657.
- H+ [extracellular space] + potassium [extracellular space] + Zinc [cytosol] <-> H+ [cytosol] + potassium [cytosol] + Zinc [extracellular space]. Zinc transport out via antiport, encoded by g.209156.CDS.4323. MetaNetX MNXR27629.
- ATP [cytosol] + H2O [cytosol] + Zinc [extracellular space] -> ADP [cytosol] + H+ [cytosol] + phosphate [cytosol] + Zinc [cytosol]. zinc transport via ABC system (EC 3.6.3.5), encoded by (g.209156.CDS.2169 or g.209156.CDS.627) and (g.209156.CDS.514 or g.209156.CDS.2192) and (g.209156.CDS.746 or g.209156.CDS.2016). MetaNetX MNXR5385.
- cellobiose [extracellular space] + Phosphoenolpyruvate [cytosol] -> 6-Phospho-beta-D-glucosyl-(1,4)-D-glucose [cytosol] + Pyruvate [cytosol]. cellobiose transport via PEPPyr PTS, encoded by ((g.209156.CDS.3389 or g.209156.CDS.1333) and g.209156.CDS.1675) or (g.209156.CDS.1957 or g.209156.CDS.3415). MetaNetX MNXR66727.
- ATP [cytosol] + L-cysteinylglycine [extracellular space] + H2O [cytosol] -> ADP [cytosol] + L-cysteinylglycine [cytosol] + H+ [cytosol] + phosphate [cytosol]. L-cysteinylglycine transport via ABC system, encoded by (g.209156.CDS.1712 or g.209156.CDS.1951 or g.209156.CDS.538 or g.209156.CDS.200) or (g.209156.CDS.1018 or g.209156.CDS.1585 or g.209156.CDS.231) or (g.209156.CDS.1021 or g.209156.CDS.419 or g.209156.CDS.1159 or g.209156.CDS.95) or (g.209156.CDS.623 or g.209156.CDS.1033 or g.209156.CDS.3780 or g.209156.CDS.1901 or g.209156.CDS.1695 or g.209156.CDS.897 or g.209156.CDS.5634). MetaNetX MNXR1130.
- Citrate [extracellular space] + H+ [extracellular space] -> Citrate [cytosol] + H+ [cytosol]. citrate transport in via proton symport, no gene assigned.
- CO2 [extracellular space] <-> CO2 [cytosol]. CO2 Transporter via Diffusion, no gene assigned. MetaNetX MNXR96810.
- Co2+ [cytosol] <-> Co2+ [extracellular space]. cobalt transport in/out via permease (no H+), encoded by g.209156.CDS.4916 or g.209156.CDS.571 or g.209156.CDS.450 or g.209156.CDS.5372 or g.209156.CDS.2645 or g.209156.CDS.3789. MetaNetX MNXR82021.
- cytosine [extracellular space] + H+ [extracellular space] -> cytosine [cytosol] + H+ [cytosol]. cytosine transport in via proton symport, encoded by g.209156.CDS.3239 or g.209156.CDS.2946 or g.209156.CDS.1037.
- ATP [cytosol] + crotonobetaine [extracellular space] + H2O [cytosol] -> ADP [cytosol] + crotonobetaine [cytosol] + H+ [cytosol] + phosphate [cytosol]. Crotono-betaine ABC transport, encoded by g.209156.CDS.1418 and g.209156.CDS.1084 and (g.209156.CDS.882 or g.209156.CDS.1390 or g.209156.CDS.1250). MetaNetX MNXR1315.
- Cytidine [extracellular space] + H+ [extracellular space] <-> Cytidine [cytosol] + H+ [cytosol]. Cytidine Transport in via Proton Symport, Reversible, encoded by g.209156.CDS.1284 or g.209156.CDS.3321 or g.209156.CDS.2050 or g.209156.CDS.3481. MetaNetX MNXR1379.
- 2-deoxyadenosine [extracellular space] + H+ [extracellular space] <-> 2-deoxyadenosine [cytosol] + H+ [cytosol]. deoxyadenosine transport in via proton symport reversible, encoded by (g.209156.CDS.3481 or g.209156.CDS.2050 or g.209156.CDS.3321 or g.209156.CDS.1284) and unknown gene. MetaNetX MNXR1406.
- D-alanine [extracellular space] + H+ [extracellular space] <-> D-alanine [cytosol] + H+ [cytosol]. D-Alanine Transport via Proton Symport, encoded by (g.209156.CDS.1299 or g.209156.CDS.5457 or g.209156.CDS.37 or g.209156.CDS.4096) or (unknown gene and (g.209156.CDS.37 or g.209156.CDS.4096 or g.209156.CDS.1299 or g.209156.CDS.5457)). MetaNetX MNXR97135.
- Deoxycytidine [extracellular space] + H+ [extracellular space] <-> Deoxycytidine [cytosol] + H+ [cytosol]. deoxycytidine transport in via proton symport reversible, encoded by g.209156.CDS.3321 or g.209156.CDS.2050 or g.209156.CDS.3481 or g.209156.CDS.1284. MetaNetX MNXR1480.
- 2-Dehydro-3-deoxy-D-gluconate [extracellular space] + H+ [extracellular space] <-> 2-Dehydro-3-deoxy-D-gluconate [cytosol] + H+ [cytosol]. 2-dehydro-3-deoxy-D-gluconate transport via proton symport, reversible, encoded by g.209156.CDS.3745. MetaNetX MNXR1483.
- Deoxyguanosine [extracellular space] + H+ [extracellular space] -> Deoxyguanosine [cytosol] + H+ [cytosol]. deoxyguanosine transport in via proton symport, encoded by g.209156.CDS.3481 or g.209156.CDS.3321 or g.209156.CDS.2050 or g.209156.CDS.1284. MetaNetX MNXR1529.
- Deoxyinosine [extracellular space] + H+ [extracellular space] -> Deoxyinosine [cytosol] + H+ [cytosol]. deoxyinosine transport in via proton symport, encoded by g.209156.CDS.1284 or g.209156.CDS.3481 or g.209156.CDS.3321 or g.209156.CDS.2050. MetaNetX MNXR1603.
- Dopamine [cytosol] + H+ [cytosol] -> Dopamine [extracellular space] + H+ [extracellular space]. Dopamine transport out via proton symport, no gene assigned.
- ATP [cytosol] + 2-deoxy-D-ribose [extracellular space] + H2O [cytosol] -> ADP [cytosol] + 2-deoxy-D-ribose [cytosol] + H+ [cytosol] + phosphate [cytosol]. Deoxyribose transport via ABC system, encoded by (g.209156.CDS.80 or g.209156.CDS.667) and g.209156.CDS.888 and (g.209156.CDS.939 or g.209156.CDS.358) and g.209156.CDS.190. MetaNetX MNXR53371.
- H+ [extracellular space] + D-serine [extracellular space] <-> H+ [cytosol] + D-serine [cytosol]. d_Serine transport via proton symport, encoded by g.209156.CDS.4096 or g.209156.CDS.37 or g.209156.CDS.1299 or g.209156.CDS.5457. MetaNetX MNXR1803.
- Deoxyuridine [extracellular space] + H+ [extracellular space] -> Deoxyuridine [cytosol] + H+ [cytosol]. deoxyuridine transport in via proton symport, encoded by g.209156.CDS.2050 or g.209156.CDS.3321 or g.209156.CDS.3481 or g.209156.CDS.1284. MetaNetX MNXR1815.
- Ethanolamine [extracellular space] + H+ [extracellular space] -> Ethanolamine [cytosol] + H+ [cytosol]. Ethanolamine transport in via proton symport, encoded by g.209156.CDS.3915. MetaNetX MNXR1925.
- ATP [cytosol] + ethanesulfonate [extracellular space] + H2O [cytosol] -> ADP [cytosol] + ethanesulfonate [cytosol] + H+ [cytosol] + phosphate [cytosol]. ethanesulfonate transport via ABC system, encoded by g.209156.CDS.2803 and g.209156.CDS.2590 and g.209156.CDS.2859. MetaNetX MNXR68817.
- ATP [cytosol] + Fe2+ [extracellular space] + H2O [cytosol] -> ADP [cytosol] + Fe2+ [cytosol] + H+ [cytosol] + phosphate [cytosol]. iron (II) transport via ABC system, encoded by g.209156.CDS.188 or g.209156.CDS.2771 or g.209156.CDS.2921. MetaNetX MNXR2211.
- ATP [cytosol] + Fe3+ [extracellular space] + H2O [cytosol] -> ADP [cytosol] + Fe3+ [cytosol] + H+ [cytosol] + phosphate [cytosol]. iron (III) transport via ABC system (EC 3.6.3.30), no gene assigned. MetaNetX MNXR2227.
- Fe3+ [extracellular space] -> Fe3+ [cytosol]. iron III transport, encoded by g.209156.CDS.5377 and g.209156.CDS.5443. MetaNetX MNXR2228.
- ATP [cytosol] + Ferrichrome [extracellular space] + H2O [cytosol] -> ADP [cytosol] + Ferrichrome [cytosol] + H+ [cytosol] + phosphate [cytosol]. Ferrichrome transport via ABC module, encoded by ((g.209156.CDS.2151 or g.209156.CDS.2077) and g.209156.CDS.2365 and unknown genes and g.209156.CDS.823 and unknown genes or ((g.209156.CDS.1093 or g.209156.CDS.445 or g.209156.CDS.5502) and (g.209156.CDS.132 or g.209156.CDS.5675)) or (g.209156.CDS.279 or g.209156.CDS.5260 or g.209156.CDS.1778). MetaNetX MNXR2233.
- Formate [extracellular space] + H+ [extracellular space] <-> Formate [cytosol] + H+ [cytosol]. formate transport in via proton symport, encoded by g.209156.CDS.3444 or g.209156.CDS.536. MetaNetX MNXR2278.
- D-Fructose [extracellular space] + Phosphoenolpyruvate [cytosol] -> D-Fructose 1-phosphate [cytosol] + Pyruvate [cytosol]. D-fructose transport via PEP:Pyr PTS, encoded by ((g.209156.CDS.728 or g.209156.CDS.4562) and (g.209156.CDS.844 or g.209156.CDS.4562) and g.209156.CDS.787 and (g.209156.CDS.547 or g.209156.CDS.4562) and g.209156.CDS.695) or g.209156.CDS.78. MetaNetX MNXR82881.
- D-Galactarate [extracellular space] + H+ [extracellular space] <-> D-Galactarate [cytosol] + H+ [cytosol]. galactarate transport in via proton symport, encoded by g.209156.CDS.4797. MetaNetX MNXR2505.
- D-Galactonate [extracellular space] + H+ [extracellular space] <-> D-Galactonate [cytosol] + H+ [cytosol]. D-galactonate transport via proton symport, reversible, encoded by g.209156.CDS.2288. MetaNetX MNXR2503.
- galactitol [extracellular space] + Phosphoenolpyruvate [cytosol] -> Galactitol 1-phosphate [cytosol] + Pyruvate [cytosol]. Galactitol transport via PEP:Pyr PTS, encoded by unknown gene and g.209156.CDS.787 and g.209156.CDS.695 and unknown genes. MetaNetX MNXR2532.
- ATP [cytosol] + D-Galactose [extracellular space] + H2O [cytosol] -> ADP [cytosol] + D-Galactose [cytosol] + H+ [cytosol] + phosphate [cytosol]. D-galactose transport via ABC system (EC 3.6.3.17), no gene assigned. MetaNetX MNXR50923.
- D-Galactose [extracellular space] + 2 H+ [extracellular space] <-> D-Galactose [cytosol] + 2 H+ [cytosol]. D-Galactose Transport via Proton Symport, encoded by g.209156.CDS.4599 or g.209156.CDS.2818. MetaNetX MNXR100027.
- D-Glucosamine [extracellular space] + Phosphoenolpyruvate [cytosol] -> D-Glucosamine 6-phosphate [cytosol] + Pyruvate [cytosol]. D-glucosamine transport via PEP:Pyr PTS, encoded by g.209156.CDS.695 and g.209156.CDS.787. MetaNetX MNXR2545.
- ATP [cytosol] + gamma-butyrobetaine [extracellular space] + H2O [cytosol] -> ADP [cytosol] + gamma-butyrobetaine [cytosol] + H+ [cytosol] + phosphate [cytosol]. gbbtn[c] ABC transport, encoded by g.209156.CDS.1418 and (g.209156.CDS.882 or g.209156.CDS.1250 or g.209156.CDS.1390) and g.209156.CDS.1084. MetaNetX MNXR93926.
- D-glucarate(2-) [extracellular space] + H+ [extracellular space] <-> D-glucarate(2-) [cytosol] + H+ [cytosol]. glucarate transport in via proton symport, encoded by g.209156.CDS.4797. MetaNetX MNXR2676.
- ATP [cytosol] + D-glucose [extracellular space] + H2O [cytosol] -> ADP [cytosol] + D-glucose [cytosol] + H+ [cytosol] + phosphate [cytosol]. D-glucose transport via ABC system (EC 3.6.3.17), encoded by ((g.209156.CDS.3705 or g.209156.CDS.869 or g.209156.CDS.3570 or g.209156.CDS.5107 or g.209156.CDS.3709) and (g.209156.CDS.3973 or g.209156.CDS.3480 or g.209156.CDS.323) and (g.209156.CDS.984 or g.209156.CDS.3858 or g.209156.CDS.3087)) or (g.209156.CDS.5094 or g.209156.CDS.227). MetaNetX MNXR93922.
- D-glucose [extracellular space] + Phosphoenolpyruvate [cytosol] -> D-Glucose 6-phosphate [cytosol] + Pyruvate [cytosol]. D-glucose transport via PEP:Pyr PTS, encoded by (g.209156.CDS.616 and g.209156.CDS.616 and (g.209156.CDS.2251 or g.209156.CDS.1669 or g.209156.CDS.616)) or ((g.209156.CDS.2251 or g.209156.CDS.1669 or g.209156.CDS.616) and g.209156.CDS.695 and g.209156.CDS.616 and g.209156.CDS.616 and g.209156.CDS.787) or (g.209156.CDS.4963 and g.209156.CDS.4963). MetaNetX MNXR93928.
- ATP [cytosol] + L-glutamine [extracellular space] + H2O [cytosol] -> ADP [cytosol] + L-glutamine [cytosol] + H+ [cytosol] + phosphate [cytosol]. L-glutamine transport via ABC system (EC 3.6.3.21), encoded by g.209156.CDS.1386 and unknown gene and g.209156.CDS.4859. MetaNetX MNXR2704.
- L-glutamine [extracellular space] + Sodium [extracellular space] -> L-glutamine [cytosol] + Sodium [cytosol]. Transport of L-Glutamine  via Sodium Symport, Reversible, encoded by g.209156.CDS.1677 or g.209156.CDS.1569. MetaNetX MNXR100261.
- L-glutamate [extracellular space] + H+ [extracellular space] <-> L-glutamate [cytosol] + H+ [cytosol]. L-glutamate transport via proton symport, reversible, encoded by g.209156.CDS.2259 or g.209156.CDS.5661 or g.209156.CDS.384 or g.209156.CDS.1532 or g.209156.CDS.691 or g.209156.CDS.3258. MetaNetX MNXR31615.
- ATP [cytosol] + Glycyl-L-asparagine [extracellular space] + H2O [cytosol] -> ADP [cytosol] + Glycyl-L-asparagine [cytosol] + H+ [cytosol] + phosphate [cytosol]. Glycyl-L-asparagine transport via ABC system, encoded by (g.209156.CDS.538 or g.209156.CDS.200 or g.209156.CDS.1951 or g.209156.CDS.1712) or (g.209156.CDS.1585 or g.209156.CDS.1018 or g.209156.CDS.231) or (g.209156.CDS.419 or g.209156.CDS.1021 or g.209156.CDS.95 or g.209156.CDS.1159) or (g.209156.CDS.1901 or g.209156.CDS.1695 or g.209156.CDS.5634 or g.209156.CDS.897 or g.209156.CDS.623 or g.209156.CDS.1033 or g.209156.CDS.3780). MetaNetX MNXR66738.
- ATP [cytosol] + Glycyl-L-aspartate [extracellular space] + H2O [cytosol] -> ADP [cytosol] + Glycyl-L-aspartate [cytosol] + H+ [cytosol] + phosphate [cytosol]. Glycyl-L-aspartate transport via ABC system, encoded by (g.209156.CDS.538 or g.209156.CDS.200 or g.209156.CDS.1951 or g.209156.CDS.1712) or (g.209156.CDS.231 or g.209156.CDS.1585 or g.209156.CDS.1018) or (g.209156.CDS.1021 or g.209156.CDS.419 or g.209156.CDS.95 or g.209156.CDS.1159) or (g.209156.CDS.1033 or g.209156.CDS.623 or g.209156.CDS.3780 or g.209156.CDS.1695 or g.209156.CDS.1901 or g.209156.CDS.897 or g.209156.CDS.5634). MetaNetX MNXR66732.
- ATP [cytosol] + glycine betaine [extracellular space] + H2O [cytosol] -> ADP [cytosol] + glycine betaine [cytosol] + H+ [cytosol] + phosphate [cytosol]. Glycine betaine transport via ABC system, encoded by (g.209156.CDS.1418 and (g.209156.CDS.1390 or g.209156.CDS.1250 or g.209156.CDS.882) and g.209156.CDS.1084) or g.209156.CDS.1516 or (g.209156.CDS.882 or g.209156.CDS.1250 or g.209156.CDS.1390). MetaNetX MNXR2744.
- glycine betaine [extracellular space] + H+ [extracellular space] <-> glycine betaine [cytosol] + H+ [cytosol]. Glycine betaine transport via proton symport, reversible, encoded by g.209156.CDS.5716 or g.209156.CDS.865. MetaNetX MNXR2745.
- ATP [cytosol] + Glycerol 3-phosphate [extracellular space] + H2O [cytosol] -> ADP [cytosol] + Glycerol 3-phosphate [cytosol] + H+ [cytosol] + phosphate [cytosol]. sn-Glycerol 3-phosphate transport via ABC system (EC 3.6.3.20), encoded by g.209156.CDS.5175 or g.209156.CDS.5086 or g.209156.CDS.5399 or g.209156.CDS.5662. MetaNetX MNXR2750.
- ATP [cytosol] + Gly-Cys [extracellular space] + H2O [cytosol] -> ADP [cytosol] + Gly-Cys [cytosol] + H+ [cytosol] + phosphate [cytosol]. Gly-Cys ABC transporter, encoded by (g.209156.CDS.1951 or g.209156.CDS.1712 or g.209156.CDS.200 or g.209156.CDS.538) or (g.209156.CDS.1018 or g.209156.CDS.1585 or g.209156.CDS.231) or (g.209156.CDS.419 or g.209156.CDS.1021 or g.209156.CDS.95 or g.209156.CDS.1159) or (g.209156.CDS.623 or g.209156.CDS.1033 or g.209156.CDS.3780 or g.209156.CDS.1901 or g.209156.CDS.1695 or g.209156.CDS.897 or g.209156.CDS.5634). MetaNetX MNXR29608.
- Glycerol [cytosol] <-> Glycerol [extracellular space]. Glycerol Transport via Channel, encoded by g.209156.CDS.5564. MetaNetX MNXR100343.
- ATP [cytosol] + Glycyl-L-glutamine [extracellular space] + H2O [cytosol] -> ADP [cytosol] + Glycyl-L-glutamine [cytosol] + H+ [cytosol] + phosphate [cytosol]. Glycyl-L-glutamine transport via ABC system, encoded by (g.209156.CDS.200 or g.209156.CDS.538 or g.209156.CDS.1712 or g.209156.CDS.1951) or (g.209156.CDS.231 or g.209156.CDS.1585 or g.209156.CDS.1018) or (g.209156.CDS.419 or g.209156.CDS.1021 or g.209156.CDS.1159 or g.209156.CDS.95) or (g.209156.CDS.5634 or g.209156.CDS.897 or g.209156.CDS.1901 or g.209156.CDS.1695 or g.209156.CDS.3780 or g.209156.CDS.1033 or g.209156.CDS.623). MetaNetX MNXR66739.
- ATP [cytosol] + Glycyl-L-glutamate [extracellular space] + H2O [cytosol] -> ADP [cytosol] + Glycyl-L-glutamate [cytosol] + H+ [cytosol] + phosphate [cytosol]. Glycyl-L-glutamate transport via ABC system, encoded by (g.209156.CDS.200 or g.209156.CDS.538 or g.209156.CDS.1951 or g.209156.CDS.1712) or (g.209156.CDS.231 or g.209156.CDS.1018 or g.209156.CDS.1585) or (g.209156.CDS.1159 or g.209156.CDS.95 or g.209156.CDS.419 or g.209156.CDS.1021) or (g.209156.CDS.3780 or g.209156.CDS.1033 or g.209156.CDS.623 or g.209156.CDS.897 or g.209156.CDS.5634 or g.209156.CDS.1901 or g.209156.CDS.1695). MetaNetX MNXR66729.
- Glycylleucine [extracellular space] + H+ [extracellular space] -> Glycylleucine [cytosol] + H+ [cytosol]. Transport of Glycylleucine by the Apical Pept1 Amino Acid Transporters, encoded by (g.209156.CDS.538 or g.209156.CDS.200 or g.209156.CDS.1951 or g.209156.CDS.1712) or (g.209156.CDS.231 or g.209156.CDS.1585 or g.209156.CDS.1018) or (g.209156.CDS.1159 or g.209156.CDS.95 or g.209156.CDS.1021 or g.209156.CDS.419) or (g.209156.CDS.623 or g.209156.CDS.1033 or g.209156.CDS.3780 or g.209156.CDS.1901 or g.209156.CDS.1695 or g.209156.CDS.897 or g.209156.CDS.5634). MetaNetX MNXR100350.

Subsystem: Transport, extracellular